Organism: Scardovia inopinata JCM 12537, genome GCF_001042695.1 (Actinomycetota); 8 of 12 orthologous groups of one pathway present.

- AtpA, FoF1-type ATP synthase, alpha subunit (COG0056; EC 7.1.2.2): SCIP_RS00840 (WP_006292599.1, 567 aa)
- AtpD, FoF1-type ATP synthase, beta subunit (COG0055; EC 7.1.2.2): SCIP_RS00850 (WP_040590411.1, 497 aa)
- AtpG, FoF1-type ATP synthase, gamma subunit (COG0224; EC 7.1.2.2): SCIP_RS00845 (WP_006292600.1, 329 aa)
- AtpH, FoF1-type ATP synthase, delta subunit (COG0712; EC 7.1.2.2): SCIP_RS00835 (WP_006292598.1, 271 aa)
- AtpC, FoF1-type ATP synthase, epsilon subunit (COG0355; EC 7.1.2.2): SCIP_RS00855 (WP_040590413.1, 100 aa)
- AtpB, FoF1-type ATP synthase, membrane subunit a (COG0356; EC 7.1.2.2): SCIP_RS00820 (WP_231288006.1, 256 aa)
- AtpF, FoF1-type ATP synthase, membrane subunit b or b' (COG0711; EC 7.1.2.2): SCIP_RS00830 (WP_040590409.1, 182 aa)
- AtpE, FoF1-type ATP synthase, membrane subunit c/Archaeal/vacuolar-type H+-ATPase, subunit K (COG0636; EC 7.1.2.2): SCIP_RS00825 (WP_006292596.1, 76 aa)
Not found in this genome: AtpI (COG3312), AtpZ (COG5336), Atp1 (COG5756), AtpR (COG5757)

Pathway or system: FoF1-type ATP synthase.
